Pathway: Biotin metabolism - Aquipseudomonas campi
KEGG pathway pcam00780
Organism: Aquipseudomonas campi (Prokaryotes > Bacteria > other Gammaproteobacteria > Aquipseudomonas)
The steps and any description are KEGG's general ones. This genome's genes are matched to them by orthology.
Class: Metabolism > Metabolism of cofactors and vitamins

## Pimeloyl-ACP biosynthesis, BioC-BioH pathway, malonyl-ACP => pimeloyl-ACP (module M00572, complete in this genome)
(1) Malonyl-[acyl-carrier protein] => Malonyl-[acp] methyl ester. S-Adenosyl-L-methionine + Malonyl-[acyl-carrier protein] <=> S-Adenosyl-L-homocysteine + Malonyl-[acp] methyl ester (R09543, EC 2.1.1.197). Catalysed by malonyl-CoA O-methyltransferase: bioC (HNE05_16015).
(2) Malonyl-[acp] methyl ester => 3-Ketoglutaryl-[acp] methyl ester. Malonyl-[acp] methyl ester + Malonyl-[acyl-carrier protein] <=> 3-Ketoglutaryl-[acp] methyl ester + CO2 + Acyl-carrier protein (R10115, EC 2.3.1.179, 2.3.1.41). Catalysed by 3-oxoacyl-[acyl-carrier-protein] synthase I: fabB (HNE05_12880), HNE05_15640, HNE05_15910, fabB (HNE05_08535); 3-oxoacyl-[acyl-carrier-protein] synthase II: HNE05_15655, fabF (HNE05_05820).
(3) 3-Ketoglutaryl-[acp] methyl ester => 3-Hydroxyglutaryl-[acp] methyl ester. 3-Ketoglutaryl-[acp] methyl ester + NADPH + H+ <=> 3-Hydroxyglutaryl-[acp] methyl ester + NADP+ (R10116, EC 1.1.1.100). Catalysed by 3-oxoacyl-[acyl-carrier protein] reductase: HNE05_13790, fabG (HNE05_15650), HNE05_18270, fabG (HNE05_05810), fabG (HNE05_12935).
(4) 3-Hydroxyglutaryl-[acp] methyl ester => Enoylglutaryl-[acp] methyl ester. 3-Hydroxyglutaryl-[acp] methyl ester <=> Enoylglutaryl-[acp] methyl ester + H2O (R10117, EC 4.2.1.59). Catalysed by 3-hydroxyacyl-[acyl-carrier-protein] dehydratase: fabZ (HNE05_03290).
(5) Enoylglutaryl-[acp] methyl ester => Glutaryl-[acp] methyl ester. Enoylglutaryl-[acp] methyl ester + NADPH + H+ <=> Glutaryl-[acp] methyl ester + NADP+ (R10118, EC 1.3.1.10). Catalysed by enoyl-[acyl-carrier protein] reductase I: HNE05_06050.
(6) Glutaryl-[acp] methyl ester => 3-Ketopimeloyl-[acp] methyl ester. Glutaryl-[acp] methyl ester + Malonyl-[acyl-carrier protein] <=> 3-Ketopimeloyl-[acp] methyl ester + CO2 + Acyl-carrier protein (R10119, EC 2.3.1.179, 2.3.1.41). Catalysed by 3-oxoacyl-[acyl-carrier-protein] synthase I: fabB, HNE05_15640, HNE05_15910; 3-oxoacyl-[acyl-carrier-protein] synthase II: HNE05_15655, fabF.
(7) 3-Ketopimeloyl-[acp] methyl ester => 3-Hydroxypimeloyl-[acp] methyl ester. 3-Ketopimeloyl-[acp] methyl ester + NADPH + H+ <=> 3-Hydroxypimeloyl-[acp] methyl ester + NADP+ (R10120, EC 1.1.1.100). Catalysed by 3-oxoacyl-[acyl-carrier protein] reductase: HNE05_13790, fabG, HNE05_18270.
(8) 3-Hydroxypimeloyl-[acp] methyl ester => Enoylpimeloyl-[acp] methyl ester. 3-Hydroxypimeloyl-[acp] methyl ester <=> Enoylpimeloyl-[acp] methyl ester + H2O (R10121, EC 4.2.1.59). Catalysed by 3-hydroxyacyl-[acyl-carrier-protein] dehydratase: fabZ.
(9) Enoylpimeloyl-[acp] methyl ester => Pimeloyl-[acyl-carrier protein] methyl ester. Enoylpimeloyl-[acp] methyl ester + NADPH + H+ <=> Pimeloyl-[acyl-carrier protein] methyl ester + NADP+ (R10122, EC 1.3.1.10). Catalysed by enoyl-[acyl-carrier protein] reductase I: HNE05_06050.
(10) Pimeloyl-[acyl-carrier protein] methyl ester => Pimeloyl-[acyl-carrier protein]. Pimeloyl-[acyl-carrier protein] methyl ester + H2O <=> Pimeloyl-[acyl-carrier protein] + Methanol (R09725, EC 3.1.1.85). Catalysed by pimeloyl-[acyl-carrier protein] methyl ester esterase: HNE05_16020.

## Biotin biosynthesis, pimeloyl-ACP/CoA => biotin (module M00123, complete in this genome)
(1) Pimeloyl-[acyl-carrier protein] => 8-Amino-7-oxononanoate. Pimeloyl-[acyl-carrier protein] + L-Alanine <=> 8-Amino-7-oxononanoate + Acyl-carrier protein + CO2 (R10124, EC 2.3.1.47). Catalysed by 8-amino-7-oxononanoate synthase: bioF (HNE05_16025).
(2) New starting compound: Pimeloyl-CoA => 8-Amino-7-oxononanoate. Pimeloyl-CoA + L-Alanine <=> 8-Amino-7-oxononanoate + CoA + CO2 (R03210, EC 2.3.1.47). Catalysed by 8-amino-7-oxononanoate synthase: bioF.
(3) 8-Amino-7-oxononanoate => 7,8-Diaminononanoate. S-Adenosyl-L-methionine + 8-Amino-7-oxononanoate <=> S-Adenosyl-4-methylthio-2-oxobutanoate + 7,8-Diaminononanoate (R03231, EC 2.6.1.62). Catalysed by adenosylmethionine---8-amino-7-oxononanoate aminotransferase: HNE05_16760.
(4) 7,8-Diaminononanoate => Dethiobiotin. ATP + 7,8-Diaminononanoate + CO2 <=> ADP + Orthophosphate + Dethiobiotin (R03182, EC 6.3.3.3). Catalysed by dethiobiotin synthetase: bioD (HNE05_16010).
(5) Dethiobiotin => Biotin. Dethiobiotin + Sulfur donor + 2 S-Adenosyl-L-methionine + 2 e- + 2 H+ <=> Biotin + 2 L-Methionine + 2 5'-Deoxyadenosine (R01078, EC 2.8.1.6). Catalysed by biotin synthase: bioB (HNE05_16030).

## Further reactions
- 8-Amino-7-(carboxyamino)nonanoate => Dethiobiotin. 8-Amino-7-(carboxyamino)nonanoate + ATP <=> Dethiobiotin + ADP + Orthophosphate (R12934, EC 6.3.3.3). Catalysed by dethiobiotin synthetase: bioD.
- Biotin => Biotinyl-5'-AMP. ATP + Biotin <=> Diphosphate + Biotinyl-5'-AMP (R01074, EC 6.3.4.15). Catalysed by BirA family transcriptional regulator, biotin operon repressor / biotin---[acetyl-CoA-carboxylase] ligase: birA (HNE05_00025).
- Biotinyl-5'-AMP => Holo-[carboxylase]. Biotinyl-5'-AMP + Apo-[carboxylase] <=> AMP + Holo-[carboxylase] (R05145, EC 6.3.4.15). Catalysed by BirA family transcriptional regulator, biotin operon repressor / biotin---[acetyl-CoA-carboxylase] ligase: birA.

## Modules complete in this genome
- Biotin biosynthesis, pimeloyl-ACP/CoA => biotin (M00123)
- Pimeloyl-ACP biosynthesis, BioC-BioH pathway, malonyl-ACP => pimeloyl-ACP (M00572)
